chorismate biosynthesis I

Organism: Coccomyxa subellipsoidea C-169
Source: CsubellipsoideaCyc 1.0 (computationally predicted pathway/genome database)

Reaction steps:
[3-dehydroquinate biosynthesis I]
1. phosphoenolpyruvate + D-erythrose 4-phosphate + H2O => 3-deoxy-D-arabino-heptulosonate 7-phosphate + phosphate (EC 2.5.1.54; DAHPSYN-RXN)
   enzyme: 2-dehydro-3-deoxyphosphoheptonate aldolase, encoded by 53136, 37460; evidence: computational
2. 3-deoxy-D-arabino-heptulosonate 7-phosphate => 3-dehydroquinate + phosphate (EC 4.2.3.4; 3-DEHYDROQUINATE-SYNTHASE-RXN)
   enzyme: 3-dehydroquinate synthase, encoded by 35806; evidence: computational
[chorismate biosynthesis from 3-dehydroquinate]
3. shikimate + NAD(P)+ => 3-dehydroshikimate + NAD(P)H + H+ (EC 1.1.1.282; RXN-7968)
   no enzyme is linked to this step in the database
   follows step 5
4. 3-dehydroquinate => H2O + 3-dehydroshikimate (EC 4.2.1.10; 3-DEHYDROQUINATE-DEHYDRATASE-RXN)
   enzyme: 3-dehydroquinate dehydratase, encoded by 17823, 14592; evidence: computational
5. H+ + 3-dehydroshikimate + NADPH => shikimate + NADP+ (EC 1.1.1.25; SHIKIMATE-5-DEHYDROGENASE-RXN)
   enzyme: shikimate dehydrogenase, encoded by 17823, 14592; evidence: computational
   follows step 3
6. shikimate + ATP => H+ + shikimate 3-phosphate + ADP (EC 2.7.1.71; SHIKIMATE-KINASE-RXN)
   enzyme: shikimate kinase, encoded by 17821, 43852; evidence: computational
7. shikimate 3-phosphate + phosphoenolpyruvate => 5-enolpyruvoyl-shikimate 3-phosphate + phosphate (EC 2.5.1.19; 2.5.1.19-RXN)
   enzyme: 3-phosphoshikimate-1-carboxyvinyltransferase, encoded by 63483, 43409; evidence: computational
8. 5-enolpyruvoyl-shikimate 3-phosphate => phosphate + chorismate (EC 4.2.3.5; CHORISMATE-SYNTHASE-RXN)
   enzyme: chorismate synthase, encoded by 36212, 30232; evidence: computational

Genes (11): 53136, 37460, 35806, 17823, 14592, 17821, 43852, 63483, 43409, 36212, 30232

Identifier: ARO-PWY
Synonyms: aromatic amino acid biosynthesis; shikimate pathway
Pathway class: Chorismate Biosynthesis
Sub-pathways: chorismate biosynthesis from 3-dehydroquinate; 3-dehydroquinate biosynthesis I
Evidence: computational

Summary:
Supporting evidence for this pathway in Coccomyxa subellipsoidea C-169: This pathway is on the list of Common Viridiplantae Pathways, which includes pathways that are thought to be present in all or most Viridiplantae species including algae. 

Summary from MetaCyc:

Chorismate is an important intermediate that leads to the biosyntrhesis of several essential metabolites, including the aromatic amino acids L-phenylalanine, L-tyrosine and L-tryptophan, vitamins E and K, ubiquinone and certain siderophores [PMID 4200844, 2279393].

In this pathway, which is often referred to as the shikimate pathway, chorismate is synthesized from the central metabolite D-erythrose 4-phosphate. The pathway is found in prokaryotes (mostly bacteria) and several eukaryotes, including ascomycete fungi, apicomplexans, plants and algae [PMID 16963634]. The presence of the pathway in many parasites and pathogens, but not in metazoa, makes it a prime drug target [PMID 17348836]. The broad-spectrum systemic herbicide glyphosate, which is used to kill weeds (known best under the tradename Roundup) is an inhibitor of the enzyme 5-enolpyruvylshikimate-3-phosphate synthase (EC 2.5.1.19), which catalyzes a reaction in the pathway (the condensation of shikimate 3-phosphate and phosphoenolpyruvate to form 5-enolpyruvoyl-shikimate 3-phosphate).

The organization and structure of the shikimate pathway enzymes varies between taxonomic groups [PMID 2824247], with a differential distribution of fused genes. In most prokaryotes the seven shikimate pathway enzymes are encoded as separate polypeptides. The plant enzymes (which are nucleus encoded, but assumed to function within the plastid) are also encoded as separate polypeptides, with the exception of AroD and AroE that have fused to a single bifunctional polypeptide. In contrast, all fungi, as well as the apicomplexan Toxoplasma gondii, possess a pentafunctional supergene which includes conserved domains homologous to the genes (in fusion order) AroB, AroA, AroL/K, AroD, and AroE [PMID 2825635, 14711585].

In Escherichia coli, the first reaction in the pathway is catalyzed by three separate enzymes, each of which is subject to feedback inhibition by one of the three amino acids that are synthesized from chorismate - L-phenylalanine, L-tyrosine and L-tryptophan. The enzyme subject to regulation by tryptophan (encoded by EG10080) cannot be inhibited more than 60 percent, ensuring that sufficient enzymatic activity is present to permit synthesis of the other four metabolites synthesized from chorismate even in the presence of all three amino acids.
